Carbohydrate-active enzymes of one genome, by CAZy family (locus or protein name [GenBank protein]).
Glycoside Hydrolases (GH) in 61 proteins; GlycosylTransferases (GT) in 44 proteins; Carbohydrate Esterases (CE) in 6 proteins; Carbohydrate-Binding Modules (CBM) in 11 proteins

GH1 (6): EAS1808013_010510 [BBJ62070.1]; EAS1808013_028940 [BBJ63913.1]; EAS1808013_008410 [BBJ61860.1]; EAS1808013_007000 [BBJ61719.1]; EAS1808013_000370 [BBJ61056.1]; EAS1808013_013480 [BBJ62367.1]
GH2 (1): EAS1808013_032350 (LacZ) [BBJ64254.1]
GH3 (3): EAS1808013_013560 [BBJ62375.1]; EAS1808013_024410 [BBJ63460.1]; EAS1808013_025670 (NagZ) [BBJ63586.1]
GH4 (3): EAS1808013_010090 [BBJ62028.1]; EAS1808013_000150 [BBJ61034.1]; EAS1808013_024820 [BBJ63501.1]
GH8 (2): EAS1808013_040600 [BBJ65079.1]; EAS1808013_040680 [BBJ65087.1]
GH13 (6): EAS1808013_037390 [BBJ64758.1]; EAS1808013_001450 [BBJ61164.1]; EAS1808013_020000 [BBJ63019.1]; EAS1808013_020920 [BBJ63111.1]; EAS1808013_015260 [BBJ62545.1]; EAS1808013_018360 [BBJ62855.1]
GH18+CBM5+CBM5 (1): EAS1808013_028100 [BBJ63829.1]
GH19+CBM73 (1): EAS1808013_028080 [BBJ63827.1]
GH20 (1): EAS1808013_037350 [BBJ64754.1]
GH23 (5): EAS1808013_028090 [BBJ63828.1]; EAS1808013_035640 [BBJ64583.1]; EAS1808013_016730 (EmtA) [BBJ62692.1]; EAS1808013_009820 (MltF) [BBJ62001.1]; EAS1808013_006550 (MltC) [BBJ61674.1]
GH23+CBM50+CBM50 (1): EAS1808013_033770 [BBJ64396.1]
GH24 (3): EAS1808013_002840 [BBJ61303.1]; EAS1808013_005210 [BBJ61540.1]; EAS1808013_023320 [BBJ63351.1]
GH31 (2): EAS1808013_028790 [BBJ63898.1]; EAS1808013_000760 [BBJ61095.1]
GH32 (1): EAS1808013_019770 [BBJ62996.1]
GH36 (1): EAS1808013_041980 [BBJ65217.1]
GH37 (2): EAS1808013_040450 (TreF) [BBJ65064.1]; EAS1808013_016770 (TreA) [BBJ62696.1]
GH43 (1): EAS1808013_034660 [BBJ64485.1]
GH65 (1): EAS1808013_018430 [BBJ62862.1]
GH73 (2): EAS1808013_001460 (BaX) [BBJ61165.1]; EAS1808013_025930 (FlgJ) [BBJ63612.1]
GH77 (1): EAS1808013_039500 [BBJ64969.1]
GH102 (1): EAS1808013_007620 [BBJ61781.1]
GH103 (1): EAS1808013_008570 [BBJ61876.1]
GH105 (1): EAS1808013_015890 [BBJ62608.1]
GH108 (1): EAS1808013_012710 [BBJ62290.1]
GH186 (2): EAS1808013_026230 (MdoG) [BBJ63642.1]; EAS1808013_020780 (MdoD) [BBJ63097.1]
GHnc (3): EAS1808013_000210 [BBJ61040.1]; EAS1808013_p10520 [BBJ65347.1]; EAS1808013_025760 [BBJ63595.1]
GT2 (12): EAS1808013_006260 (PgaC) [BBJ61645.1]; EAS1808013_001000 [BBJ61119.1]; EAS1808013_040620 [BBJ65081.1]; EAS1808013_001150 [BBJ61134.1]; EAS1808013_014060 (WcaA) [BBJ62425.1]; EAS1808013_039780 [BBJ64997.1]; EAS1808013_039930 (ArnC) [BBJ65012.1]; EAS1808013_026220 (MdoH) [BBJ63641.1]; EAS1808013_001060 [BBJ61125.1]; EAS1808013_014320 [BBJ62451.1]; EAS1808013_014100 (WcaE) [BBJ62429.1]; EAS1808013_000980 [BBJ61117.1]
GT4 (7): EAS1808013_014350 [BBJ62454.1]; EAS1808013_014210 (WcaL) [BBJ62440.1]; EAS1808013_001010 [BBJ61120.1]; EAS1808013_001140 [BBJ61133.1]; EAS1808013_014150 (WcaI) [BBJ62434.1]; EAS1808013_014340 [BBJ62453.1]; EAS1808013_001020 [BBJ61121.1]
GT5 (1): EAS1808013_039580 (GlgA) [BBJ64977.1]
GT9 (3): EAS1808013_001030 [BBJ61122.1]; EAS1808013_001080 [BBJ61127.1]; EAS1808013_001090 [BBJ61128.1]
GT17 (1): EAS1808013_016230 [BBJ62642.1]
GT19 (1): EAS1808013_034020 (LpxB) [BBJ64421.1]
GT20 (1): EAS1808013_015610 (OtsA) [BBJ62580.1]
GT26 (1): EAS1808013_041150 (WecG) [BBJ65134.1]
GT28 (1): EAS1808013_034860 (MurG) [BBJ64505.1]
GT30 (1): EAS1808013_000990 [BBJ61118.1]
GT35 (2): EAS1808013_039570 [BBJ64976.1]; EAS1808013_039510 [BBJ64970.1]
GT51 (4): EAS1808013_010120 [BBJ62031.1]; EAS1808013_004030 (MtgA) [BBJ61422.1]; EAS1808013_039310 [BBJ64950.1]; EAS1808013_034330 [BBJ64452.1]
GT56 (1): EAS1808013_041170 (WecF) [BBJ65136.1]
GT83 (1): EAS1808013_039900 (ArnT) [BBJ65009.1]
GT84+GH189+GH94 (1): EAS1808013_036990 [BBJ64718.1]
GT119 (2): EAS1808013_034870 (FtsW) [BBJ64506.1]; EAS1808013_030390 [BBJ64058.1]
GT120 (1): EAS1808013_041160 (WzyE) [BBJ65135.1]
GT121 (1): EAS1808013_001050 [BBJ61124.1]
GTnc (2): EAS1808013_012750 [BBJ62294.1]; EAS1808013_014080 [BBJ62427.1]
CE4 (1): EAS1808013_026850 [BBJ63704.1]
CE4+GH153 (1): EAS1808013_006270 (PgaB) [BBJ61646.1]
CE8 (1): EAS1808013_029520 [BBJ63971.1]
CE9 (1): EAS1808013_030160 [BBJ64035.1]
CE11 (1): EAS1808013_034800 (LpxC) [BBJ64499.1]
CEnc (1): EAS1808013_024810 (ChbG) [BBJ63500.1]
CBM34+GH13 (1): EAS1808013_032980 [BBJ64317.1]
CBM48+GH13 (4): EAS1808013_039610 (GlgB) [BBJ64980.1]; EAS1808013_019990 [BBJ63018.1]; EAS1808013_039600 (GlgX) [BBJ64979.1]; EAS1808013_020010 [BBJ63020.1]
CBM50 (3): EAS1808013_008100 (NlpD) [BBJ61829.1]; EAS1808013_007140 [BBJ61733.1]; EAS1808013_016070 [BBJ62626.1]

Name of this entry: Enterobacter asburiae 1808-013.